Phenylalanine, tyrosine and tryptophan biosynthesis in Thermoplasmatales archaeon BRNA1
Subsystem of KBase model GCF_000350305.1, a genome-scale metabolic model of Thermoplasmatales archaeon BRNA1. It holds 18 reactions and 14 genes.
The model file names no subsystems; reactions are grouped by the subsystem or pathway that their identifiers have in BiGG, VMH, KEGG or MetaCyc, so a group may be only a fragment of its pathway.

reaction | equation | compartment | EC | gene rule | PMID
rxn01739_c0: ATP:shikimate 3-phosphotransferase | ATP + Shikimate ⇌ ADP + H+ + 3-phosphoshikimate | cytosol | 2.7.1.71 | TALC_RS02705 | -
rxn02476_c0: Phosphoenolpyruvate:3-phosphoshikimate 5-O-(1-carboxyvinyl)-transferase | Phosphoenolpyruvate + 3-phosphoshikimate ⇌ Phosphate + 5-O--1-Carboxyvinyl-3-phosphoshikimate | cytosol | 2.5.1.19 | TALC_RS02710 | -
rxn01255_c0: 5-O-(1-Carboxyvinyl)-3-phosphoshikimate phosphate-lyase (chorismate-forming) | 5-O--1-Carboxyvinyl-3-phosphoshikimate → Phosphate + Chorismate | cytosol | 4.2.3.5 | TALC_RS01905 | -
rxn00727_c0: Chorismate pyruvate-lyase (amino-accepting) | L-Glutamine + Chorismate → Pyruvate + L-Glutamate + H+ + Anthranilate | cytosol | 4.1.3.27 | TALC_RS06905 and TALC_RS06900 | -
rxn00791_c0: N-(5-Phospho-D-ribosyl)anthranilate:pyrophosphate phosphoribosyl-transferase | Anthranilate + PRPP → PPi + H+ + N-5-phosphoribosyl-anthranilate | cytosol | 2.4.2.18 | TALC_RS06910 | -
rxn02508_c0: N-(5-Phospho-beta-D-ribosyl)anthranilate ketol-isomerase | N-5-phosphoribosyl-anthranilate ⇌ 1-(2-carboxyphenylamino)-1-deoxyribulose 5-phosphate | cytosol | 5.3.1.24 | TALC_RS06920 and TALC_RS04585 | -
rxn02507_c0: 1-(2-Carboxyphenylamino)-1-deoxy-D-ribulose-5-phosphate carboxy-lyase(cyclizing) | H+ + 1-(2-carboxyphenylamino)-1-deoxyribulose 5-phosphate → H2O + CO2 + Indoleglycerol phosphate | cytosol | 4.1.1.48 | TALC_RS06915 | -
rxn01682_c0: (1S,2R)-1-C-(indol-3-yl)glycerol 3-phosphate D-glyceraldehyde-3-phosphate-lyase | Indoleglycerol phosphate ⇌ Glyceraldehyde3-phosphate + indol | cytosol | 4.1.2.8, 4.2.1.20 | TALC_RS06925 and TALC_RS06930 | -
rxn00474_c0: L-serine hydro-lyase (adding indole; L-tryptophan-forming) | L-Serine + indol → H2O + L-Tryptophan | cytosol | 4.2.1.122, 4.2.1.20 | TALC_RS06925 and TALC_RS06930 | -
rxn00726_c0: chorismate pyruvate-lyase (amino-accepting; anthranilate-forming) | NH3 + Chorismate → H2O + Pyruvate + H+ + Anthranilate | cytosol | 4.1.3.27 | TALC_RS06905 and TALC_RS06900 | -
rxn01256_c0: Chorismate pyruvatemutase | Chorismate → Prephenate | cytosol | 5.4.99.5 | - | -
rxn01268_c0: Prephenate:NAD+ oxidoreductase(decarboxylating) | NAD + Prephenate → NADH + CO2 + p-hydroxyphenylpyruvate | cytosol | 1.3.1.12 | TALC_RS00585 | -
rxn01269_c0: Prephenate:NADP+ oxidoreductase(decarboxylating) | NADP + Prephenate → NADPH + CO2 + p-hydroxyphenylpyruvate | cytosol | 1.3.1.13 | TALC_RS00585 | -
rxn01000_c0: prephenate hydro-lyase (decarboxylating; phenylpyruvate-forming) | H+ + Prephenate → H2O + CO2 + Phenylpyruvate | cytosol | 4.2.1.51, 4.2.1.91 | - | -
rxn01740_c0: Shikimate:NADP+ 3-oxidoreductase | NADP + Shikimate ⇌ NADPH + H+ + 3-Dehydroshikimate | cytosol | 1.1.1.25, 1.1.1.282 | TALC_RS02700 | -
rxn01332_c0: Phosphoenolpyruvate:D-erythrose-4-phosphate C-(1-carboxyvinyl)transferase (phosphate hydrolysing, 2-carboxy-2-oxoethyl-forming) | H2O + Phosphoenolpyruvate + D-Erythrose4-phosphate → Phosphate + DAHP | cytosol | 2.5.1.54, 4.1.2.15 | - | -
rxn02212_c0: 2-Dehydro-3-deoxy-D-arabino-heptonate 7-phosphate phosphate-lyase (cyclyzing) | DAHP → Phosphate + 5-Dehydroquinate | cytosol | 4.2.3.4 | TALC_RS02695 | -
rxn02213_c0: 3-Dehydroquinate hydro-lyase | 5-Dehydroquinate → H2O + 3-Dehydroshikimate | cytosol | 4.2.1.10 | - | -

Genes: TALC_RS06925, TALC_RS06930, TALC_RS02705, TALC_RS00585, TALC_RS02695, TALC_RS06905, TALC_RS06900, TALC_RS02700, TALC_RS01905, TALC_RS06920, TALC_RS04585, TALC_RS06910, TALC_RS02710, TALC_RS06915